Alanine and Aspartate Metabolism in Neisseria animaloris DSM 21642
Subsystem of EMBL GEMs Neisseria animaloris DSM 21642, a genome-scale metabolic model of Neisseria animaloris DSM 21642. It holds 6 reactions and 7 genes.
The model file names no subsystems; reactions are grouped by the subsystem or pathway that their identifiers have in BiGG, VMH, KEGG or MetaCyc, so a group may be only a fragment of its pathway.

- L-Alanine ⇌ D-Alanine in the cytosol. Alanine racemase (EC 5.1.1.1), encoded by WP_085390021.1 or WP_085390246.1.
- D-Alanine + FAD + H2O → FADH2 + Ammonium + Pyruvate in the cytosol. D-Amino acid dehydrogenase (EC 1.4.99.1), encoded by WP_085390245.1.
- 4-Phospho-L-aspartate + H+ + NADPH → L-Aspartate 4-semialdehyde + NADP+ + Phosphate in the cytosol. Aspartate semialdehyde dehydrogenase  irreversible (EC 1.2.1.11), encoded by WP_085390028.1.
- L-Asparagine + H2O → L-Aspartate + Ammonium in the cytosol. L-asparaginase (EC 3.5.1.38), encoded by WP_085391214.1.
- L-Aspartate → Fumarate + Ammonium in the cytosol. L-aspartase (EC 4.3.1.1), encoded by WP_085391194.1.
- 2-Oxoglutarate + L-Aspartate ⇌ L-Glutamate + Oxaloacetate in the cytosol. Aspartate transaminase (EC 2.6.1.1), encoded by WP_085390236.1.